# Biotin metabolism - Rickettsia conorii
KEGG pathway rco00780
Organism: Rickettsia conorii (Prokaryotes > Bacteria > Alphaproteobacteria > Rickettsia)
Genes are placed on KEGG's reference pathway by orthology. The organism may not use every step.
Class: Metabolism > Metabolism of cofactors and vitamins

Biotin (vitamin H or vitamin B7) is the essential cofactor of biotin-dependent carboxylases, such as pyruvate carboxylase and acetyl-CoA carboxylase. Mammals cannot synthesize biotin, while in bacteria, fungi, and plants it is synthesized from pimelate thioester through different pathways. In E. coli and many organisms, pimelate thioester is derived from malonyl-ACP. The pathway starts with the methylation to malonyl-ACP methyl ester, followed by the fatty acid chain elongation cycle to form pimeloyl-ACP methyl ester, which is then demethylated to form pimeloyl-ACP. Pimeloyl-ACP is converted to biotin through the final four steps in the biotin bicyclic ring assembly, which are conserved among biotin-producing organisms. In B. subtilis, biotin is derived from pimeloyl-ACP formed by oxidative cleavage of long-chain acyl-ACPs. Some bacteria synthesize biotin from pimeloyl-CoA derived from pimelate. Biotin is covalently attached to biotin-dependent carboxylase by biotin protein ligase, also known as holocarboxylase synthase in mammals, to form an active holocarboxylase. After degradation of the biotinylated carboxylase into biocytin, it is further degraded by biotinidase to release free biotin, which is recycled in holocarboxylase synthesis. Biotin is catabolized by beta-oxidation of the valeric acid side chain or oxidation of sulfur in the heterocyclic ring.

## Pimeloyl-ACP biosynthesis, BioC-BioH pathway, malonyl-ACP => pimeloyl-ACP (module M00572, partly present)
(1) Malonyl-[acyl-carrier protein] => Malonyl-[acp] methyl ester. Reaction R09543. No gene is listed for this step.
(2) Malonyl-[acp] methyl ester => 3-Ketoglutaryl-[acp] methyl ester. Malonyl-[acp] methyl ester + Malonyl-[acyl-carrier protein] <=> 3-Ketoglutaryl-[acp] methyl ester + CO2 + Acyl-carrier protein (R10115, EC 2.3.1.179). Catalysed by 3-oxoacyl-[acyl-carrier-protein] synthase II: fabF (RC1186).
(3) 3-Ketoglutaryl-[acp] methyl ester => 3-Hydroxyglutaryl-[acp] methyl ester. 3-Ketoglutaryl-[acp] methyl ester + NADPH + H+ <=> 3-Hydroxyglutaryl-[acp] methyl ester + NADP+ (R10116, EC 1.1.1.100). Catalysed by 3-oxoacyl-[acyl-carrier protein] reductase: fabG (RC1183).
(4) 3-Hydroxyglutaryl-[acp] methyl ester => Enoylglutaryl-[acp] methyl ester. 3-Hydroxyglutaryl-[acp] methyl ester <=> Enoylglutaryl-[acp] methyl ester + H2O (R10117, EC 4.2.1.59). Catalysed by 3-hydroxyacyl-[acyl-carrier-protein] dehydratase: fabZ (RC0009).
(5) Enoylglutaryl-[acp] methyl ester => Glutaryl-[acp] methyl ester. Enoylglutaryl-[acp] methyl ester + NADPH + H+ <=> Glutaryl-[acp] methyl ester + NADP+ (R10118, EC 1.3.1.10). Catalysed by enoyl-[acyl-carrier protein] reductase I: fabI (RC0494).
(6) Glutaryl-[acp] methyl ester => 3-Ketopimeloyl-[acp] methyl ester. Glutaryl-[acp] methyl ester + Malonyl-[acyl-carrier protein] <=> 3-Ketopimeloyl-[acp] methyl ester + CO2 + Acyl-carrier protein (R10119, EC 2.3.1.179). Catalysed by 3-oxoacyl-[acyl-carrier-protein] synthase II: fabF.
(7) 3-Ketopimeloyl-[acp] methyl ester => 3-Hydroxypimeloyl-[acp] methyl ester. 3-Ketopimeloyl-[acp] methyl ester + NADPH + H+ <=> 3-Hydroxypimeloyl-[acp] methyl ester + NADP+ (R10120, EC 1.1.1.100). Catalysed by 3-oxoacyl-[acyl-carrier protein] reductase: fabG.
(8) 3-Hydroxypimeloyl-[acp] methyl ester => Enoylpimeloyl-[acp] methyl ester. 3-Hydroxypimeloyl-[acp] methyl ester <=> Enoylpimeloyl-[acp] methyl ester + H2O (R10121, EC 4.2.1.59). Catalysed by 3-hydroxyacyl-[acyl-carrier-protein] dehydratase: fabZ.
(9) Enoylpimeloyl-[acp] methyl ester => Pimeloyl-[acyl-carrier protein] methyl ester. Enoylpimeloyl-[acp] methyl ester + NADPH + H+ <=> Pimeloyl-[acyl-carrier protein] methyl ester + NADP+ (R10122, EC 1.3.1.10). Catalysed by enoyl-[acyl-carrier protein] reductase I: fabI.
(10) Pimeloyl-[acyl-carrier protein] methyl ester => Pimeloyl-[acyl-carrier protein]. Reaction R09725. No gene is listed for this step.

## Further reactions
* Biotin => Biotinyl-5'-AMP. ATP + Biotin <=> Diphosphate + Biotinyl-5'-AMP (R01074, EC 6.3.4.15). Catalysed by BirA family transcriptional regulator, biotin operon repressor / biotin---[acetyl-CoA-carboxylase] ligase: birA (RC0773).
* Biotinyl-5'-AMP => Holo-[carboxylase]. Biotinyl-5'-AMP + Apo-[carboxylase] <=> AMP + Holo-[carboxylase] (R05145, EC 6.3.4.15). Catalysed by BirA family transcriptional regulator, biotin operon repressor / biotin---[acetyl-CoA-carboxylase] ligase: birA.

## Compounds on the reference map, across all species
L-Lysine; Urea; Biotin; 7,8-Diaminononanoate; Pimeloyl-CoA; 8-Amino-7-oxononanoate; Malonyl-[acyl-carrier protein]; Biotinyl-CoA; Dethiobiotin; Pimelate; Biocytin; Biotinyl-5'-AMP; Holo-[carboxylase]; Malonyl-[acp] methyl ester; Pimeloyl-[acyl-carrier protein]; Pimeloyl-[acyl-carrier protein] methyl ester; 3-Ketoglutaryl-[acp] methyl ester; 3-Hydroxyglutaryl-[acp] methyl ester; Enoylglutaryl-[acp] methyl ester; Glutaryl-[acp] methyl ester; 3-Ketopimeloyl-[acp] methyl ester; 3-Hydroxypimeloyl-[acp] methyl ester; Enoylpimeloyl-[acp] methyl ester; Bisnorbiotin; Tetranorbiotin; Biotin sulfoxide; Biotin sulfone; Long-chain acyl-[acyl-carrier protein]
